Organism: Homo sapiens

Components:
1. NOL4 (Nucleolar protein 4, UniProt O94818)
2. LCORL (Ligand-dependent nuclear receptor corepressor-like protein, UniProt Q8N3X6)

hu.MAP: huMAP3_06529.1
Evidence: machine learning method evidence used in automatic assertion (ECO:0008004)

Complex: Predicted complex LCORL-NOL4
Complex Portal accession: CPX-16332